A KEGG organism pathway
Organism: Shewanella polaris (Prokaryotes > Bacteria > other Gammaproteobacteria > Shewanella)
Genes are placed on KEGG's reference pathway by orthology. The organism may not use every step.

Reactions:
- Daidzin => Daidzein. Daidzin + H2O <=> Daidzein + beta-D-Glucose (R13051, EC 3.2.1.21). Catalysed by beta-glucosidase: FH971_13075, FH971_13130; beta-glucosidase: FH971_13085.
- Genistin => Genistein. Genistin + H2O <=> Genistein + beta-D-Glucose (R13052, EC 3.2.1.21). Catalysed by beta-glucosidase: FH971_13075, FH971_13130; beta-glucosidase: FH971_13085.
- Isoquercitrin => Quercetin. Isoquercitrin + H2O <=> Quercetin + beta-D-Glucose (R13065, EC 3.2.1.21). Catalysed by beta-glucosidase: FH971_13075, FH971_13130; beta-glucosidase: FH971_13085.
- Naringenin 7-O-beta-D-glucoside => Naringenin. Naringenin 7-O-beta-D-glucoside + H2O <=> Naringenin + beta-D-Glucose (R13081, EC 3.2.1.21). Catalysed by beta-glucosidase: FH971_13075, FH971_13130; beta-glucosidase: FH971_13085.

This pathway is Degradation of flavonoids - Shewanella polaris.
KEGG pathway spol00946
Class: Metabolism > Biosynthesis of other secondary metabolites
